Ergothioneine biosynthesis in Geodermatophilus ruber

Class: Amino-acid biosynthesis. Proteins placed by automatic annotation (unreviewed entries).

Member: glutamate--cysteine ligase (EC 6.3.2.2). Genes: egtA (SAMN04488085_11711, A0A1I4K9B3)
  L-cysteine + L-glutamate + ATP = gamma-L-glutamyl-L-cysteine + ADP + phosphate + H(+) [RHEA:13285]
Member: L-histidine N(alpha)-methyltransferase (EC 2.1.1.44). Genes: egtD (SAMN04488085_1178, A0A1I4K9N9)
  L-histidine + 3 S-adenosyl-L-methionine = hercynine + 3 S-adenosyl-L-homocysteine + 3 H(+) [RHEA:38471]
Member: gamma-glutamyl hercynylcysteine S-oxide synthase (EC 1.14.99.50). Genes: egtB (SAMN04488085_11710, A0A1I4K949)
  gamma-L-glutamyl-L-cysteine + hercynine + O2 = gamma-L-glutamyl-hercynylcysteine S-oxide + H2O [RHEA:42672]
Member: gamma-glutamyl hercynylcysteine S-oxide hydrolase (EC 3.5.1.118). Genes: egtC (SAMN04488085_1179, A0A1I4K921)
  gamma-L-glutamyl-hercynylcysteine S-oxide + H2O = S-(hercyn-2-yl)-L-cysteine S-oxide + L-glutamate [RHEA:42684]
Member: hercynylcysteine S-oxide lyase (EC 4.4.1.36). Genes: egtE (SAMN04488085_1173, A0A1I4K8Q0)
  S-(hercyn-2-yl)-L-cysteine S-oxide + AH2 + H(+) = ergothioneine + pyruvate + A + NH4(+) [RHEA:42688]
